Methane metabolism - Enterobacterales bacterium endosymbiont of Anomoneura mori
KEGG pathway ebo00680
Organism: Enterobacterales bacterium endosymbiont of Anomoneura mori (Prokaryotes > Bacteria > Enterobacteria > unclassified Enterobacterales)
Projected from a reference pathway through KEGG orthologs, so not all of it need apply to this organism.
Only part of this genome's gene assignments is listed here.
Class: Metabolism > Energy metabolism

Formaldehyde assimilation, ribulose monophosphate pathway (module M00345, partly present):
(1) D-Ribulose 5-phosphate + Formaldehyde => D-arabino-Hex-3-ulose 6-phosphate. Reaction R05338.
(2) D-arabino-Hex-3-ulose 6-phosphate => D-Fructose 6-phosphate. Reaction R05339.
(3) D-Fructose 6-phosphate => D-Fructose 1,6-bisphosphate. ATP + D-Fructose 6-phosphate <=> ADP + D-Fructose 1,6-bisphosphate (R00756, EC 2.7.1.11). Catalysed by 6-phosphofructokinase 1: pfkA (SSAmo_1880).
(4) D-Fructose 1,6-bisphosphate <=> D-Glyceraldehyde 3-phosphate. D-Fructose 1,6-bisphosphate <=> Glycerone phosphate + D-Glyceraldehyde 3-phosphate (R01068, EC 4.1.2.13). Catalysed by fructose-bisphosphate aldolase, class II: fbaA (SSAmo_0900).

Further reactions:
  2-Phospho-D-glycerate <=> Phosphoenolpyruvate. 2-Phospho-D-glycerate <=> Phosphoenolpyruvate + H2O (R00658, EC 4.2.1.11). Catalysed by enolase 1/2/3: eno (SSAmo_0520).
  Acetate <=> Acetyl phosphate. ATP + Acetate <=> ADP + Acetyl phosphate (R00315, EC 2.7.2.1). Catalysed by acetate kinase: ackA (SSAmo_0760).
  Acetyl phosphate <=> Acetyl-CoA. Acetyl-CoA + Orthophosphate <=> CoA + Acetyl phosphate (R00230, EC 2.3.1.8). Catalysed by phosphate acetyltransferase: SSAmo_0770.
